Organism: Oryza sativa Japonica Group
Source: MapMan bin assignment (MapMan store resource 541)

Genes assigned to this bin (1):
- LOC4334126 (transcriptional adapter ADA2-like)

MapMan bin: RNA biosynthesis > RNA polymerase II-dependent transcription > transcription co-activation > SAGA complex > HAT histone acetyltransferase module > component ADA2
Identifier: 15.3.4.3.1.2
Parent bin: RNA biosynthesis > RNA polymerase II-dependent transcription > transcription co-activation > SAGA complex > HAT histone acetyltransferase module
